Pyruvate metabolism in Lactobacillus pobuzihii E100301 KCTC 13174
Subsystem of AGORA2 Lactobacillus pobuzihii E100301 KCTC 13174, a genome-scale metabolic model of Lactobacillus pobuzihii E100301 KCTC 13174, version 2.01. It holds 20 reactions and 29 genes.
Reactions are grouped by the subsystem they have in other AGORA2 strains.

reaction | equation | compartment | EC | gene rule | PMID
acetoin dehydrogenase | (R)-Acetoin + NAD+ → Diacetyl + H+ + NADH | cytoplasm | 1.1.1.5 | LACPOB_RS0111350 or LACPOB_RS0105155 | -
alcohol dehydrogenase (glycerol) | D-Glyceraldehyde + H+ + NADH ⇌ Glycerol + NAD+ | cytoplasm | 1.1.1.1 | LACPOB_RS0104295 or LACPOB_RS0108785 or LACPOB_RS0100480 or LACPOB_RS0101035 | -
alcohol dehydrogenase (butanol) | butanol + NAD+ ⇌ Butanal + H+ + NADH | cytoplasm | 1.1.1.- | unknown gene and LACPOB_RS0108960 | -
Dihydroxyacetone phosphotransferase | glycerone + Phosphoenolpyruvate → Dihydroxyacetone phosphate + Pyruvate | cytoplasm | 2.7.1.121 | LACPOB_RS0104185 or LACPOB_RS0104185 or LACPOB_RS0104190 or LACPOB_RS0104195 | -
Methylglyoxal Synthase | Dihydroxyacetone phosphate → methylglyoxal + phosphate | cytoplasm | 4.2.3.3 | LACPOB_RS0104545 | -
D-Lactate Dehydrogenase | D-lactate + NAD+ ⇌ H+ + NADH + Pyruvate | cytoplasm | 1.1.1.28 | LACPOB_RS0104370 or LACPOB_RS0106080 | -
pyruvate formate lyase | CoA + Pyruvate → Acetyl-CoA + Formate | cytoplasm | 2.3.1.54 | LACPOB_RS0104305 or LACPOB_RS0104030 or LACPOB_RS0104300 | -
acetaldehyde dehydrogenase (acetylating) | Acetaldehyde + CoA + NAD+ ⇌ Acetyl-CoA + H+ + NADH | cytoplasm | 1.2.1.10 | LACPOB_RS0100480 | -
Acetyl-CoA:carbon-dioxide ligase (ADP-forming) | Acetyl-CoA + Carboxybiotin-carboxyl-carrier protein → Holocarboxylase (biotin covalent bound to Lys residue of apoC) + Malonyl-CoA | cytoplasm | 6.4.1.2 | LACPOB_RS0102780 and LACPOB_RS0102785 | -
phosphotransacetylase | Acetyl-CoA + phosphate ⇌ Acetyl phosphate + CoA | cytoplasm | 2.3.1.8 | LACPOB_RS0109355 | -
acetate kinase | Acetate + ATP ⇌ Acetyl phosphate + ADP | cytoplasm | 2.7.2.1 | LACPOB_RS0104830 or LACPOB_RS0109930 | -
acylphosphatase (2) | Acetyl phosphate + H2O → Acetate + H+ + phosphate | cytoplasm | 3.6.1.7 | LACPOB_RS0107665 | -
pyruvate oxidase | H2O + Pyruvate + Ubiquinone-8 → Acetate + CO2 + Ubiquinol-8 | cytoplasm | 1.2.2.2 | LACPOB_RS0106775 | -
pyruvate decarboxylase | H+ + Pyruvate → Acetaldehyde + CO2 | cytoplasm | 4.1.1.1 | LACPOB_RS0103485 | -
pyruvate oxidase | H+ + O2 + phosphate + Pyruvate → Acetyl phosphate + CO2 + Hydrogen peroxide | cytoplasm | 1.2.3.3 | LACPOB_RS0106250 or LACPOB_RS0106800 | -
D-Lactate dehydrogenase irreversible | 2 Ferricytochrome c + D-lactate → 2 Ferrocytochrome C + 2 H+ + Pyruvate | cytoplasm | 1.1.2.4, 1.1.2.5 | LACPOB_RS0106080 or LACPOB_RS0104370 | -
D-lactate dehydrogenase | D-lactate + Ubiquinone-8 → Pyruvate + Ubiquinol-8 | cytoplasm | 1.1.2.4 | LACPOB_RS0104370 or LACPOB_RS0106080 | -
L-Lactate dehydrogenase, irreversible | 2 Ferricytochrome c + L-lactate → 2 Ferrocytochrome C + 2 H+ + Pyruvate | cytoplasm | - | LACPOB_RS0107815 or LACPOB_RS0100560 or LACPOB_RS0105970 | -
L-Lactate dehydrogenase (ubiquinone) | L-lactate + Ubiquinone-8 → Pyruvate + Ubiquinol-8 | cytoplasm | 1.1.2.3 | LACPOB_RS0100560 or LACPOB_RS0105970 or LACPOB_RS0107815 | -
L-Lactate dehydrogenase (menaquinone) | L-lactate + Menaquinone 8 → Menaquinol 8 + Pyruvate | cytoplasm | 1.1.2.3 | LACPOB_RS0105970 or LACPOB_RS0100560 or LACPOB_RS0107815 | -